N(7)-methylguanine-tRNA biosynthesis in Thielaviopsis punctulata

Class: tRNA modification. Proteins placed by automatic annotation (unreviewed entries).

Member: tRNA (guanine(46)-N(7))-methyltransferase (EC 2.1.1.33). Genes: TRM8 (TD95_005000, A0A0F4ZA83)
  guanosine(46) in tRNA + S-adenosyl-L-methionine = N(7)-methylguanosine(46) in tRNA + S-adenosyl-L-homocysteine [RHEA:42708]
Other members. Genes: TD95_004783 (A0A0F4ZK53)
